1-deoxy-D-xylulose 5-phosphate biosynthesis in [Bacillus] enclensis

Class: Metabolic intermediate biosynthesis. Proteins placed by automatic annotation (unreviewed entries).

Sub-pathway: 1-deoxy-D-xylulose 5-phosphate from D-glyceraldehyde 3-phosphate and pyruvate
Step 1 of 1: 1-deoxy-D-xylulose-5-phosphate synthase (EC 2.2.1.7). Genes: dxs (GA0061094_1027, A0A0V8HLP8)
  D-glyceraldehyde 3-phosphate + pyruvate + H(+) = 1-deoxy-D-xylulose 5-phosphate + CO2 [RHEA:12605]
